Entner-Doudoroff pathway in Escherichia fergusonii ATCC 35469

Class: Carbohydrate metabolism. Proteins placed by automatic annotation (unreviewed entries).

Member: phosphogluconate dehydratase (EC 4.2.1.12). Genes: edd (EFER_1222, B7LPJ3)
  6-phospho-D-gluconate = 2-dehydro-3-deoxy-6-phospho-D-gluconate + H2O [RHEA:17277]
